Ascorbate and aldarate metabolism - Aeromonas simiae
KEGG pathway asim00053
Organism: Aeromonas simiae (Prokaryotes > Bacteria > other Gammaproteobacteria > Aeromonas)
The steps and any description are KEGG's general ones. This genome's genes are matched to them by orthology.
Class: Metabolism > Carbohydrate metabolism

## UDP-GlcA/GalA biosynthesis, UDP-Glc => UDP-GlcA => UDP-GalA (module M00999, complete in this genome)
1) UDP-glucose => UDP-glucuronate. UDP-glucose + H2O + 2 NAD+ <=> UDP-glucuronate + 2 NADH + 2 H+ (R00286, EC 1.1.1.22). Catalysed by UDPglucose 6-dehydrogenase: FE240_09995.
2) UDP-glucuronate <=> UDP-D-galacturonate (R01385, EC 5.1.3.6). Catalysed by UDP-glucuronate 4-epimerase: FE240_03410.

## Modules complete in this genome
  UDP-GlcA/GalA biosynthesis, UDP-Glc => UDP-GlcA => UDP-GalA (M00999)
